Organism: Lonicera japonica
Source: MapMan bin assignment (PLAZA 5.0)

Genes assigned to this bin (1):
- Lj3A895G46

MapMan bin: Protein biosynthesis > organelle machinery > plastidial ribosome > plastidial ribosome-associated proteins > hibernation-promoting factor (PSRP1)
Identifier: 17.7.2.3.1
Parent bin: Protein biosynthesis > organelle machinery > plastidial ribosome > plastidial ribosome-associated proteins
